Trehalose biosynthesis in Marinigracilibium pacificum

Class: Glycan biosynthesis. Proteins placed by automatic annotation (unreviewed entries).

Member: alpha,alpha-trehalose-phosphate synthase (UDP-forming) (EC 2.4.1.15). Genes: HH304_06805 (A0A848IUC3)
  D-glucose 6-phosphate + UDP-alpha-D-glucose = alpha,alpha-trehalose 6-phosphate + UDP + H(+) [RHEA:18889]
